Organism: Fragaria vesca
Source: PlantRegMap
Method: promoter scan with the factor's binding motif, no further support

Genes with the motif in their promoter (1225):
gene30311-v1.0-hybrid, gene17859-v1.0-hybrid, gene26208-v1.0-hybrid, gene30470-v1.0-hybrid, gene15828-v1.0-hybrid, gene30544-v1.0-hybrid, gene09813-v1.0-hybrid, gene10153-v1.0-hybrid, gene01144-v1.0-hybrid, gene01092-v1.0-hybrid, gene25702-v1.0-hybrid, gene02353-v1.0-hybrid, gene07056-v1.0-hybrid, gene15029-v1.0-hybrid, gene26220-v1.0-hybrid, gene05140-v1.0-hybrid, gene26992-v1.0-hybrid, gene29437-v1.0-hybrid, gene29514-v1.0-hybrid, gene09842-v1.0-hybrid, gene05468-v1.0-hybrid, gene01949-v1.0-hybrid, gene01519-v1.0-hybrid, gene02652-v1.0-hybrid, gene06083-v1.0-hybrid,
gene14977-v1.0-hybrid, gene31042-v1.0-hybrid, gene05247-v1.0-hybrid, gene30125-v1.0-hybrid, gene13681-v1.0-hybrid, gene29414-v1.0-hybrid, gene05903-v1.0-hybrid, gene22215-v1.0-hybrid, gene23640-v1.0-hybrid, gene17198-v1.0-hybrid, gene23629-v1.0-hybrid, gene07970-v1.0-hybrid, gene22989-v1.0-hybrid, gene08667-v1.0-hybrid, gene21189-v1.0-hybrid, gene14203-v1.0-hybrid, gene31769-v1.0-hybrid, gene26685-v1.0-hybrid, gene32306-v1.0-hybrid, gene22745-v1.0-hybrid, gene12886-v1.0-hybrid, gene14252-v1.0-hybrid, gene07905-v1.0-hybrid, gene22842-v1.0-hybrid, gene16237-v1.0-hybrid,
gene14227-v1.0-hybrid, gene16684-v1.0-hybrid, gene27099-v1.0-hybrid, gene17415-v1.0-hybrid, gene01651-v1.0-hybrid, gene09891-v1.0-hybrid, gene26084-v1.0-hybrid, gene35010-v1.0-hybrid, gene15484-v1.0-hybrid, gene12436-v1.0-hybrid, gene21939-v1.0-hybrid, gene28867-v1.0-hybrid, gene00944-v1.0-hybrid, gene21511-v1.0-hybrid, gene27958-v1.0-hybrid, gene06592-v1.0-hybrid, gene14464-v1.0-hybrid, gene01586-v1.0-hybrid, gene03293-v1.0-hybrid, gene06135-v1.0-hybrid, gene12109-v1.0-hybrid, gene18286-v1.0-hybrid, gene31067-v1.0-hybrid, gene15680-v1.0-hybrid, gene06032-v1.0-hybrid,
gene04801-v1.0-hybrid, gene29263-v1.0-hybrid, gene10865-v1.0-hybrid, gene25461-v1.0-hybrid, gene09024-v1.0-hybrid, gene34229-v1.0-hybrid, gene26707-v1.0-hybrid, gene19416-v1.0-hybrid, gene29853-v1.0-hybrid, gene21752-v1.0-hybrid, gene00348-v1.0-hybrid, gene29876-v1.0-hybrid, gene14549-v1.0-hybrid, gene15261-v1.0-hybrid, gene24324-v1.0-hybrid, gene30599-v1.0-hybrid, gene14852-v1.0-hybrid, gene25405-v1.0-hybrid, gene06594-v1.0-hybrid, gene10931-v1.0-hybrid, gene32477-v1.0-hybrid, gene03262-v1.0-hybrid, gene34305-v1.0-hybrid, gene12542-v1.0-hybrid, gene10588-v1.0-hybrid,
gene15744-v1.0-hybrid, gene20975-v1.0-hybrid, gene05099-v1.0-hybrid, gene16776-v1.0-hybrid, gene18609-v1.0-hybrid, gene15740-v1.0-hybrid, gene31885-v1.0-hybrid, gene30133-v1.0-hybrid, gene07337-v1.0-hybrid, gene01081-v1.0-hybrid, gene27670-v1.0-hybrid, gene01076-v1.0-hybrid, gene09331-v1.0-hybrid, gene25983-v1.0-hybrid, gene20833-v1.0-hybrid, gene08406-v1.0-hybrid, gene02036-v1.0-hybrid, gene29576-v1.0-hybrid, gene19095-v1.0-hybrid, gene00707-v1.0-hybrid, gene28241-v1.0-hybrid, gene19090-v1.0-hybrid, gene15649-v1.0-hybrid, gene34845-v1.0-hybrid, gene27787-v1.0-hybrid,
gene13425-v1.0-hybrid, gene29445-v1.0-hybrid, gene27028-v1.0-hybrid, gene11639-v1.0-hybrid, gene13376-v1.0-hybrid, gene27985-v1.0-hybrid, gene08546-v1.0-hybrid, gene10137-v1.0-hybrid, gene34834-v1.0-hybrid, gene09410-v1.0-hybrid, gene34663-v1.0-hybrid, gene06823-v1.0-hybrid, gene29448-v1.0-hybrid, gene35149-v1.0-hybrid, gene27160-v1.0-hybrid, gene03681-v1.0-hybrid, gene04977-v1.0-hybrid, gene00838-v1.0-hybrid, gene03072-v1.0-hybrid, gene12182-v1.0-hybrid, gene34209-v1.0-hybrid, gene01254-v1.0-hybrid, gene25237-v1.0-hybrid, gene26759-v1.0-hybrid, gene01414-v1.0-hybrid,
gene20606-v1.0-hybrid, gene21974-v1.0-hybrid, gene14306-v1.0-hybrid, gene14319-v1.0-hybrid, gene24424-v1.0-hybrid, gene20544-v1.0-hybrid, gene22155-v1.0-hybrid, gene01443-v1.0-hybrid, gene24434-v1.0-hybrid, gene12548-v1.0-hybrid, gene21546-v1.0-hybrid, gene05033-v1.0-hybrid, gene05688-v1.0-hybrid, gene34585-v1.0-hybrid, gene30037-v1.0-hybrid, gene15497-v1.0-hybrid, gene10453-v1.0-hybrid, gene30011-v1.0-hybrid, gene00774-v1.0-hybrid, gene25760-v1.0-hybrid, gene04485-v1.0-hybrid, gene27562-v1.0-hybrid, gene16151-v1.0-hybrid, gene15129-v1.0-hybrid, gene24237-v1.0-hybrid,
gene02783-v1.0-hybrid, gene35082-v1.0-hybrid, gene21759-v1.0-hybrid, gene29575-v1.0-hybrid, gene28711-v1.0-hybrid, gene34237-v1.0-hybrid, gene32410-v1.0-hybrid, gene34317-v1.0-hybrid, gene20029-v1.0-hybrid, gene06478-v1.0-hybrid, gene26919-v1.0-hybrid, gene07758-v1.0-hybrid, gene33841-v1.0-hybrid, gene07326-v1.0-hybrid, gene29050-v1.0-hybrid, gene21136-v1.0-hybrid, gene09397-v1.0-hybrid, gene17104-v1.0-hybrid, gene17616-v1.0-hybrid, gene06871-v1.0-hybrid, gene32461-v1.0-hybrid, gene07870-v1.0-hybrid, gene14691-v1.0-hybrid, gene14755-v1.0-hybrid, gene21665-v1.0-hybrid,
gene26770-v1.0-hybrid, gene12490-v1.0-hybrid, gene34540-v1.0-hybrid, gene05302-v1.0-hybrid, gene07684-v1.0-hybrid, gene13640-v1.0-hybrid, gene27642-v1.0-hybrid, gene02003-v1.0-hybrid, gene09649-v1.0-hybrid, gene01647-v1.0-hybrid, gene24758-v1.0-hybrid, gene15061-v1.0-hybrid, gene21557-v1.0-hybrid, gene10994-v1.0-hybrid, gene25375-v1.0-hybrid, gene28702-v1.0-hybrid, gene29005-v1.0-hybrid, gene26258-v1.0-hybrid, gene05290-v1.0-hybrid, gene03537-v1.0-hybrid, gene33884-v1.0-hybrid, gene26962-v1.0-hybrid, gene31674-v1.0-hybrid, gene08168-v1.0-hybrid, gene09297-v1.0-hybrid,
gene03061-v1.0-hybrid, gene10729-v1.0-hybrid, gene06145-v1.0-hybrid, gene27547-v1.0-hybrid, gene31913-v1.0-hybrid, gene01517-v1.0-hybrid, gene26610-v1.0-hybrid, gene16407-v1.0-hybrid, gene03970-v1.0-hybrid, gene01048-v1.0-hybrid, gene28845-v1.0-hybrid, gene34342-v1.0-hybrid, gene18657-v1.0-hybrid, gene17570-v1.0-hybrid, gene16126-v1.0-hybrid, gene10797-v1.0-hybrid, gene26780-v1.0-hybrid, gene16251-v1.0-hybrid, gene34158-v1.0-hybrid, gene32438-v1.0-hybrid, gene05506-v1.0-hybrid, gene34782-v1.0-hybrid, gene23548-v1.0-hybrid, gene30111-v1.0-hybrid, gene30775-v1.0-hybrid,
gene21464-v1.0-hybrid, gene16788-v1.0-hybrid, gene23466-v1.0-hybrid, gene18444-v1.0-hybrid, gene06317-v1.0-hybrid, gene25382-v1.0-hybrid, gene19317-v1.0-hybrid, gene15681-v1.0-hybrid, gene22452-v1.0-hybrid, gene31734-v1.0-hybrid, gene22617-v1.0-hybrid, gene05410-v1.0-hybrid, gene01225-v1.0-hybrid, gene19760-v1.0-hybrid, gene11124-v1.0-hybrid, gene03073-v1.0-hybrid, gene19241-v1.0-hybrid, gene02086-v1.0-hybrid, gene08284-v1.0-hybrid, gene34946-v1.0-hybrid, gene11581-v1.0-hybrid, gene17481-v1.0-hybrid, gene31273-v1.0-hybrid, gene26134-v1.0-hybrid, gene12006-v1.0-hybrid,
gene17795-v1.0-hybrid, gene08495-v1.0-hybrid, gene19876-v1.0-hybrid, gene34346-v1.0-hybrid, gene35152-v1.0-hybrid, gene10653-v1.0-hybrid, gene10617-v1.0-hybrid, gene18796-v1.0-hybrid, gene23160-v1.0-hybrid, gene31231-v1.0-hybrid, gene05032-v1.0-hybrid, gene07656-v1.0-hybrid, gene12088-v1.0-hybrid, gene03138-v1.0-hybrid, gene27962-v1.0-hybrid, gene07793-v1.0-hybrid, gene10296-v1.0-hybrid, gene05954-v1.0-hybrid, gene16238-v1.0-hybrid, gene08411-v1.0-hybrid, gene29992-v1.0-hybrid, gene10012-v1.0-hybrid, gene34485-v1.0-hybrid, gene16899-v1.0-hybrid, gene29062-v1.0-hybrid,
gene06449-v1.0-hybrid, gene18248-v1.0-hybrid, gene20471-v1.0-hybrid, gene28041-v1.0-hybrid, gene22034-v1.0-hybrid, gene03680-v1.0-hybrid, gene21844-v1.0-hybrid, gene16584-v1.0-hybrid, gene08781-v1.0-hybrid, gene18487-v1.0-hybrid, gene29972-v1.0-hybrid, gene27053-v1.0-hybrid, gene01950-v1.0-hybrid, gene19892-v1.0-hybrid, gene26184-v1.0-hybrid, gene00305-v1.0-hybrid, gene17305-v1.0-hybrid, gene11096-v1.0-hybrid, gene01865-v1.0-hybrid, gene14074-v1.0-hybrid, gene29229-v1.0-hybrid, gene05899-v1.0-hybrid, gene30808-v1.0-hybrid, gene10890-v1.0-hybrid, gene16545-v1.0-hybrid,
gene18790-v1.0-hybrid, gene17651-v1.0-hybrid, gene34145-v1.0-hybrid, gene34390-v1.0-hybrid, gene34780-v1.0-hybrid, gene34906-v1.0-hybrid, gene11481-v1.0-hybrid, gene31668-v1.0-hybrid, gene19868-v1.0-hybrid, gene26668-v1.0-hybrid, gene32647-v1.0-hybrid, gene03586-v1.0-hybrid, gene34655-v1.0-hybrid, gene26660-v1.0-hybrid, gene34569-v1.0-hybrid, gene14263-v1.0-hybrid, gene12833-v1.0-hybrid, gene10478-v1.0-hybrid, gene28766-v1.0-hybrid, gene25945-v1.0-hybrid, gene34474-v1.0-hybrid, gene16261-v1.0-hybrid, gene23325-v1.0-hybrid, gene09937-v1.0-hybrid, gene29352-v1.0-hybrid,
gene31812-v1.0-hybrid, gene00304-v1.0-hybrid, gene05738-v1.0-hybrid, gene31693-v1.0-hybrid, gene25053-v1.0-hybrid, gene20103-v1.0-hybrid, gene23027-v1.0-hybrid, gene26345-v1.0-hybrid, gene29038-v1.0-hybrid, gene19408-v1.0-hybrid, gene18263-v1.0-hybrid, gene04294-v1.0-hybrid, gene25571-v1.0-hybrid, gene09378-v1.0-hybrid, gene10221-v1.0-hybrid, gene24273-v1.0-hybrid, gene16130-v1.0-hybrid, gene27699-v1.0-hybrid, gene26325-v1.0-hybrid, gene14343-v1.0-hybrid, gene03074-v1.0-hybrid, gene12823-v1.0-hybrid, gene11878-v1.0-hybrid, gene01845-v1.0-hybrid, gene22552-v1.0-hybrid,
gene28699-v1.0-hybrid, gene20518-v1.0-hybrid, gene35116-v1.0-hybrid, gene14676-v1.0-hybrid, gene01109-v1.0-hybrid, gene23079-v1.0-hybrid, gene30161-v1.0-hybrid, gene16150-v1.0-hybrid, gene00373-v1.0-hybrid, gene13715-v1.0-hybrid, gene11133-v1.0-hybrid, gene15385-v1.0-hybrid, gene09336-v1.0-hybrid, gene13863-v1.0-hybrid, gene01772-v1.0-hybrid, gene31485-v1.0-hybrid, gene21132-v1.0-hybrid, gene21750-v1.0-hybrid, gene25771-v1.0-hybrid, gene09909-v1.0-hybrid, gene18188-v1.0-hybrid, gene13087-v1.0-hybrid, gene16852-v1.0-hybrid, gene09699-v1.0-hybrid, gene34962-v1.0-hybrid,
gene01329-v1.0-hybrid, gene17774-v1.0-hybrid, gene34702-v1.0-hybrid, gene29608-v1.0-hybrid, gene27430-v1.0-hybrid, gene17153-v1.0-hybrid, gene24772-v1.0-hybrid, gene18293-v1.0-hybrid, gene03117-v1.0-hybrid, gene01520-v1.0-hybrid, gene05066-v1.0-hybrid, gene24701-v1.0-hybrid, gene34710-v1.0-hybrid, gene25393-v1.0-hybrid, gene25058-v1.0-hybrid, gene18568-v1.0-hybrid, gene08328-v1.0-hybrid, gene25916-v1.0-hybrid, gene04981-v1.0-hybrid, gene22618-v1.0-hybrid, gene05557-v1.0-hybrid, gene24386-v1.0-hybrid, gene02707-v1.0-hybrid, gene25982-v1.0-hybrid, gene07808-v1.0-hybrid,
gene01352-v1.0-hybrid, gene01930-v1.0-hybrid, gene17838-v1.0-hybrid, gene03918-v1.0-hybrid, gene25117-v1.0-hybrid, gene33961-v1.0-hybrid, gene23434-v1.0-hybrid, gene13544-v1.0-hybrid, gene11378-v1.0-hybrid, gene00999-v1.0-hybrid, gene17384-v1.0-hybrid, gene22692-v1.0-hybrid, gene08707-v1.0-hybrid, gene19753-v1.0-hybrid, gene19220-v1.0-hybrid, gene29241-v1.0-hybrid, gene26590-v1.0-hybrid, gene17516-v1.0-hybrid, gene12393-v1.0-hybrid, gene21713-v1.0-hybrid, gene24623-v1.0-hybrid, gene07911-v1.0-hybrid, gene04521-v1.0-hybrid, gene21783-v1.0-hybrid, gene30844-v1.0-hybrid,
gene08708-v1.0-hybrid, gene12897-v1.0-hybrid, gene22466-v1.0-hybrid, gene29422-v1.0-hybrid, gene34587-v1.0-hybrid, gene04820-v1.0-hybrid, gene15743-v1.0-hybrid, gene16333-v1.0-hybrid, gene24941-v1.0-hybrid, gene13314-v1.0-hybrid, gene08999-v1.0-hybrid, gene21632-v1.0-hybrid, gene01015-v1.0-hybrid, gene26337-v1.0-hybrid, gene11048-v1.0-hybrid, gene15930-v1.0-hybrid, gene27246-v1.0-hybrid, gene19208-v1.0-hybrid, gene30842-v1.0-hybrid, gene34969-v1.0-hybrid, gene05617-v1.0-hybrid, gene00337-v1.0-hybrid, gene00998-v1.0-hybrid, gene23234-v1.0-hybrid, gene31930-v1.0-hybrid,
gene19870-v1.0-hybrid, gene28491-v1.0-hybrid, gene13840-v1.0-hybrid, gene11879-v1.0-hybrid, gene25889-v1.0-hybrid, gene00475-v1.0-hybrid, gene01246-v1.0-hybrid, gene29262-v1.0-hybrid, gene34498-v1.0-hybrid, gene19759-v1.0-hybrid, gene17088-v1.0-hybrid, gene31813-v1.0-hybrid, gene12822-v1.0-hybrid, gene15737-v1.0-hybrid, gene28587-v1.0-hybrid, gene14759-v1.0-hybrid, gene34849-v1.0-hybrid, gene31079-v1.0-hybrid, gene24277-v1.0-hybrid, gene02333-v1.0-hybrid, gene17694-v1.0-hybrid, gene16417-v1.0-hybrid, gene27758-v1.0-hybrid, gene00414-v1.0-hybrid, gene19671-v1.0-hybrid,
gene04219-v1.0-hybrid, gene25100-v1.0-hybrid, gene23197-v1.0-hybrid, gene13440-v1.0-hybrid, gene20231-v1.0-hybrid, gene31884-v1.0-hybrid, gene30254-v1.0-hybrid, gene23008-v1.0-hybrid, gene16583-v1.0-hybrid, gene07028-v1.0-hybrid, gene33837-v1.0-hybrid, gene01120-v1.0-hybrid, gene14125-v1.0-hybrid, gene29758-v1.0-hybrid, gene08958-v1.0-hybrid, gene31469-v1.0-hybrid, gene11344-v1.0-hybrid, gene12004-v1.0-hybrid, gene12750-v1.0-hybrid, gene15097-v1.0-hybrid, gene29251-v1.0-hybrid, gene05239-v1.0-hybrid, gene30554-v1.0-hybrid, gene18401-v1.0-hybrid, gene34442-v1.0-hybrid,
gene34263-v1.0-hybrid, gene08801-v1.0-hybrid, gene25233-v1.0-hybrid, gene26473-v1.0-hybrid, gene25594-v1.0-hybrid, gene00627-v1.0-hybrid, gene01145-v1.0-hybrid, gene16565-v1.0-hybrid, gene08692-v1.0-hybrid, gene07837-v1.0-hybrid, gene08902-v1.0-hybrid, gene15364-v1.0-hybrid, gene04543-v1.0-hybrid, gene35143-v1.0-hybrid, gene24700-v1.0-hybrid, gene26652-v1.0-hybrid, gene18862-v1.0-hybrid, gene03928-v1.0-hybrid, gene26567-v1.0-hybrid, gene17187-v1.0-hybrid, gene17110-v1.0-hybrid, gene31403-v1.0-hybrid, gene15256-v1.0-hybrid, gene12087-v1.0-hybrid, gene17631-v1.0-hybrid,
gene17889-v1.0-hybrid, gene04345-v1.0-hybrid, gene05085-v1.0-hybrid, gene25276-v1.0-hybrid, gene20822-v1.0-hybrid, gene30545-v1.0-hybrid, gene24972-v1.0-hybrid, gene11786-v1.0-hybrid, gene03272-v1.0-hybrid, gene34532-v1.0-hybrid, gene16782-v1.0-hybrid, gene27036-v1.0-hybrid, gene31136-v1.0-hybrid, gene27314-v1.0-hybrid, gene29099-v1.0-hybrid, gene16107-v1.0-hybrid, gene24471-v1.0-hybrid, gene04466-v1.0-hybrid, gene18773-v1.0-hybrid, gene29225-v1.0-hybrid, gene19698-v1.0-hybrid, gene21789-v1.0-hybrid, gene29504-v1.0-hybrid, gene06438-v1.0-hybrid, gene11318-v1.0-hybrid,
gene26418-v1.0-hybrid, gene08606-v1.0-hybrid, gene28172-v1.0-hybrid, gene10993-v1.0-hybrid, gene09967-v1.0-hybrid, gene08466-v1.0-hybrid, gene22852-v1.0-hybrid, gene23207-v1.0-hybrid, gene20845-v1.0-hybrid, gene30884-v1.0-hybrid, gene13461-v1.0-hybrid, gene14417-v1.0-hybrid, gene07876-v1.0-hybrid, gene34812-v1.0-hybrid, gene13886-v1.0-hybrid, gene24002-v1.0-hybrid, gene06007-v1.0-hybrid, gene00895-v1.0-hybrid, gene28067-v1.0-hybrid, gene20989-v1.0-hybrid, gene19790-v1.0-hybrid, gene15032-v1.0-hybrid, gene29867-v1.0-hybrid, gene16272-v1.0-hybrid, gene35179-v1.0-hybrid,
gene20994-v1.0-hybrid, gene26840-v1.0-hybrid, gene18420-v1.0-hybrid, gene28430-v1.0-hybrid, gene18575-v1.0-hybrid, gene18702-v1.0-hybrid, gene11588-v1.0-hybrid, gene05299-v1.0-hybrid, gene31151-v1.0-hybrid, gene03664-v1.0-hybrid, gene21596-v1.0-hybrid, gene20599-v1.0-hybrid, gene15652-v1.0-hybrid, gene32025-v1.0-hybrid, gene11196-v1.0-hybrid, gene14794-v1.0-hybrid, gene24272-v1.0-hybrid, gene09086-v1.0-hybrid, gene16775-v1.0-hybrid, gene06865-v1.0-hybrid, gene07528-v1.0-hybrid, gene16773-v1.0-hybrid, gene19842-v1.0-hybrid, gene19905-v1.0-hybrid, gene08525-v1.0-hybrid,
gene07502-v1.0-hybrid, gene29535-v1.0-hybrid, gene16200-v1.0-hybrid, gene29737-v1.0-hybrid, gene21558-v1.0-hybrid, gene30584-v1.0-hybrid, gene00670-v1.0-hybrid, gene30809-v1.0-hybrid, gene31387-v1.0-hybrid, gene23741-v1.0-hybrid, gene16011-v1.0-hybrid, gene24091-v1.0-hybrid, gene31840-v1.0-hybrid, gene32297-v1.0-hybrid, gene22594-v1.0-hybrid, gene03922-v1.0-hybrid, gene07877-v1.0-hybrid, gene28131-v1.0-hybrid, gene34786-v1.0-hybrid, gene05167-v1.0-hybrid, gene12674-v1.0-hybrid, gene03962-v1.0-hybrid, gene24080-v1.0-hybrid, gene24026-v1.0-hybrid, gene15313-v1.0-hybrid,
gene34876-v1.0-hybrid, gene23601-v1.0-hybrid, gene10956-v1.0-hybrid, gene33924-v1.0-hybrid, gene22484-v1.0-hybrid, gene28738-v1.0-hybrid, gene26037-v1.0-hybrid, gene29013-v1.0-hybrid, gene31764-v1.0-hybrid, gene10546-v1.0-hybrid, gene06757-v1.0-hybrid, gene18864-v1.0-hybrid, gene25402-v1.0-hybrid, gene08058-v1.0-hybrid, gene02233-v1.0-hybrid, gene03450-v1.0-hybrid, gene09824-v1.0-hybrid, gene05175-v1.0-hybrid, gene29792-v1.0-hybrid, gene17008-v1.0-hybrid, gene23984-v1.0-hybrid, gene09321-v1.0-hybrid, gene05571-v1.0-hybrid, gene11215-v1.0-hybrid, gene00564-v1.0-hybrid,
gene01180-v1.0-hybrid, gene08522-v1.0-hybrid, gene22287-v1.0-hybrid, gene26546-v1.0-hybrid, gene26827-v1.0-hybrid, gene10800-v1.0-hybrid, gene17157-v1.0-hybrid, gene27746-v1.0-hybrid, gene26815-v1.0-hybrid, gene28597-v1.0-hybrid, gene12999-v1.0-hybrid, gene13960-v1.0-hybrid, gene29027-v1.0-hybrid, gene03890-v1.0-hybrid, gene07360-v1.0-hybrid, gene13566-v1.0-hybrid, gene05634-v1.0-hybrid, gene06521-v1.0-hybrid, gene26605-v1.0-hybrid, gene15099-v1.0-hybrid, gene10685-v1.0-hybrid, gene24133-v1.0-hybrid, gene22504-v1.0-hybrid, gene19765-v1.0-hybrid, gene23485-v1.0-hybrid,
gene22001-v1.0-hybrid, gene32408-v1.0-hybrid, gene11564-v1.0-hybrid, gene06099-v1.0-hybrid, gene04243-v1.0-hybrid, gene14009-v1.0-hybrid, gene13262-v1.0-hybrid, gene34797-v1.0-hybrid, gene35224-v1.0-hybrid, gene09119-v1.0-hybrid, gene04494-v1.0-hybrid, gene34099-v1.0-hybrid, gene08209-v1.0-hybrid, gene07843-v1.0-hybrid, gene01018-v1.0-hybrid, gene23459-v1.0-hybrid, gene04465-v1.0-hybrid, gene03211-v1.0-hybrid, gene14605-v1.0-hybrid, gene34842-v1.0-hybrid, gene10356-v1.0-hybrid, gene25588-v1.0-hybrid, gene01944-v1.0-hybrid, gene14849-v1.0-hybrid, gene21006-v1.0-hybrid,
gene31078-v1.0-hybrid, gene17511-v1.0-hybrid, gene10485-v1.0-hybrid, gene15072-v1.0-hybrid, gene04974-v1.0-hybrid, gene14617-v1.0-hybrid, gene27157-v1.0-hybrid, gene30252-v1.0-hybrid, gene01829-v1.0-hybrid, gene09141-v1.0-hybrid, gene17414-v1.0-hybrid, gene12555-v1.0-hybrid, gene17324-v1.0-hybrid, gene08717-v1.0-hybrid, gene34895-v1.0-hybrid, gene19940-v1.0-hybrid, gene14567-v1.0-hybrid, gene10591-v1.0-hybrid, gene02328-v1.0-hybrid, gene11990-v1.0-hybrid, gene05317-v1.0-hybrid, gene13980-v1.0-hybrid, gene34177-v1.0-hybrid, gene05469-v1.0-hybrid, gene03017-v1.0-hybrid,
gene20789-v1.0-hybrid, gene11039-v1.0-hybrid, gene01344-v1.0-hybrid, gene26353-v1.0-hybrid, gene13829-v1.0-hybrid, gene24447-v1.0-hybrid, gene34324-v1.0-hybrid, gene29607-v1.0-hybrid, gene28024-v1.0-hybrid, gene27954-v1.0-hybrid, gene18737-v1.0-hybrid, gene11820-v1.0-hybrid, gene32609-v1.0-hybrid, gene07501-v1.0-hybrid, gene21064-v1.0-hybrid, gene16616-v1.0-hybrid, gene21363-v1.0-hybrid, gene24851-v1.0-hybrid, gene34014-v1.0-hybrid, gene14853-v1.0-hybrid, gene27901-v1.0-hybrid, gene14665-v1.0-hybrid, gene29745-v1.0-hybrid, gene30129-v1.0-hybrid, gene08281-v1.0-hybrid,
gene01165-v1.0-hybrid, gene27405-v1.0-hybrid, gene25618-v1.0-hybrid, gene32517-v1.0-hybrid, gene27034-v1.0-hybrid, gene15955-v1.0-hybrid, gene17661-v1.0-hybrid, gene10488-v1.0-hybrid, gene10937-v1.0-hybrid, gene27507-v1.0-hybrid, gene24070-v1.0-hybrid, gene08160-v1.0-hybrid, gene28132-v1.0-hybrid, gene17284-v1.0-hybrid, gene13086-v1.0-hybrid, gene20831-v1.0-hybrid, gene24781-v1.0-hybrid, gene25981-v1.0-hybrid, gene08957-v1.0-hybrid, gene06580-v1.0-hybrid, gene08409-v1.0-hybrid, gene34231-v1.0-hybrid, gene12176-v1.0-hybrid, gene23766-v1.0-hybrid, gene24727-v1.0-hybrid,
gene34373-v1.0-hybrid, gene30274-v1.0-hybrid, gene15533-v1.0-hybrid, gene26288-v1.0-hybrid, gene00282-v1.0-hybrid, gene17659-v1.0-hybrid, gene26782-v1.0-hybrid, gene23659-v1.0-hybrid, gene29561-v1.0-hybrid, gene11804-v1.0-hybrid, gene29008-v1.0-hybrid, gene21706-v1.0-hybrid, gene18253-v1.0-hybrid, gene18565-v1.0-hybrid, gene19132-v1.0-hybrid, gene29392-v1.0-hybrid, gene21316-v1.0-hybrid, gene21506-v1.0-hybrid, gene19969-v1.0-hybrid, gene25541-v1.0-hybrid, gene19534-v1.0-hybrid, gene22749-v1.0-hybrid, gene00773-v1.0-hybrid, gene34489-v1.0-hybrid, gene17610-v1.0-hybrid,
gene16354-v1.0-hybrid, gene13092-v1.0-hybrid, gene27631-v1.0-hybrid, gene25560-v1.0-hybrid, gene14057-v1.0-hybrid, gene28719-v1.0-hybrid, gene23801-v1.0-hybrid, gene01014-v1.0-hybrid, gene07747-v1.0-hybrid, gene28749-v1.0-hybrid, gene15840-v1.0-hybrid, gene21200-v1.0-hybrid, gene27591-v1.0-hybrid, gene12912-v1.0-hybrid, gene14936-v1.0-hybrid, gene25330-v1.0-hybrid, gene17480-v1.0-hybrid, gene34038-v1.0-hybrid, gene10726-v1.0-hybrid, gene28607-v1.0-hybrid, gene18009-v1.0-hybrid, gene27771-v1.0-hybrid, gene01349-v1.0-hybrid, gene04283-v1.0-hybrid, gene26949-v1.0-hybrid,
gene20858-v1.0-hybrid, gene27961-v1.0-hybrid, gene11407-v1.0-hybrid, gene23941-v1.0-hybrid, gene18738-v1.0-hybrid, gene05841-v1.0-hybrid, gene04994-v1.0-hybrid, gene24041-v1.0-hybrid, gene04287-v1.0-hybrid, gene12352-v1.0-hybrid, gene12498-v1.0-hybrid, gene26614-v1.0-hybrid, gene31306-v1.0-hybrid, gene19195-v1.0-hybrid, gene25963-v1.0-hybrid, gene31464-v1.0-hybrid, gene14850-v1.0-hybrid, gene19166-v1.0-hybrid, gene21771-v1.0-hybrid, gene27944-v1.0-hybrid, gene25682-v1.0-hybrid, gene34453-v1.0-hybrid, gene01345-v1.0-hybrid, gene07581-v1.0-hybrid, gene03248-v1.0-hybrid,
gene16448-v1.0-hybrid, gene13083-v1.0-hybrid, gene08510-v1.0-hybrid, gene22485-v1.0-hybrid, gene34290-v1.0-hybrid, gene30874-v1.0-hybrid, gene02116-v1.0-hybrid, gene06130-v1.0-hybrid, gene21339-v1.0-hybrid, gene21005-v1.0-hybrid, gene17620-v1.0-hybrid, gene34216-v1.0-hybrid, gene19463-v1.0-hybrid, gene19407-v1.0-hybrid, gene01195-v1.0-hybrid, gene02768-v1.0-hybrid, gene18406-v1.0-hybrid, gene24139-v1.0-hybrid, gene14422-v1.0-hybrid, gene18745-v1.0-hybrid, gene14851-v1.0-hybrid, gene29479-v1.0-hybrid, gene34318-v1.0-hybrid, gene20411-v1.0-hybrid, gene08472-v1.0-hybrid,
gene23521-v1.0-hybrid, gene26265-v1.0-hybrid, gene27463-v1.0-hybrid, gene07376-v1.0-hybrid, gene20226-v1.0-hybrid, gene00671-v1.0-hybrid, gene16280-v1.0-hybrid, gene06507-v1.0-hybrid, gene02630-v1.0-hybrid, gene34909-v1.0-hybrid, gene21429-v1.0-hybrid, gene21279-v1.0-hybrid, gene33980-v1.0-hybrid, gene25191-v1.0-hybrid, gene07792-v1.0-hybrid, gene22633-v1.0-hybrid, gene29162-v1.0-hybrid, gene14047-v1.0-hybrid, gene21886-v1.0-hybrid, gene34732-v1.0-hybrid, gene10018-v1.0-hybrid, gene17462-v1.0-hybrid, gene11531-v1.0-hybrid, gene28170-v1.0-hybrid, gene24009-v1.0-hybrid,
gene27546-v1.0-hybrid, gene25273-v1.0-hybrid, gene32001-v1.0-hybrid, gene02692-v1.0-hybrid, gene03325-v1.0-hybrid, gene31694-v1.0-hybrid, gene35009-v1.0-hybrid, gene28114-v1.0-hybrid, gene18555-v1.0-hybrid, gene30135-v1.0-hybrid, gene21819-v1.0-hybrid, gene03570-v1.0-hybrid, gene28663-v1.0-hybrid, gene24387-v1.0-hybrid, gene34794-v1.0-hybrid, gene20703-v1.0-hybrid, gene34074-v1.0-hybrid, gene00544-v1.0-hybrid, gene33877-v1.0-hybrid, gene27963-v1.0-hybrid, gene01496-v1.0-hybrid, gene19901-v1.0-hybrid, gene26936-v1.0-hybrid, gene07783-v1.0-hybrid, gene05343-v1.0-hybrid,
gene24655-v1.0-hybrid, gene30555-v1.0-hybrid, gene21084-v1.0-hybrid, gene34764-v1.0-hybrid, gene14803-v1.0-hybrid, gene12376-v1.0-hybrid, gene24372-v1.0-hybrid, gene20585-v1.0-hybrid, gene12146-v1.0-hybrid, gene31649-v1.0-hybrid, gene27167-v1.0-hybrid, gene11153-v1.0-hybrid, gene21919-v1.0-hybrid, gene09322-v1.0-hybrid, gene28147-v1.0-hybrid, gene28614-v1.0-hybrid, gene03241-v1.0-hybrid, gene30185-v1.0-hybrid, gene17976-v1.0-hybrid, gene06727-v1.0-hybrid, gene18660-v1.0-hybrid, gene20073-v1.0-hybrid, gene34251-v1.0-hybrid, gene22406-v1.0-hybrid, gene32444-v1.0-hybrid,
gene32314-v1.0-hybrid, gene23927-v1.0-hybrid, gene09349-v1.0-hybrid, gene18035-v1.0-hybrid, gene34963-v1.0-hybrid, gene10670-v1.0-hybrid, gene18924-v1.0-hybrid, gene12529-v1.0-hybrid, gene28204-v1.0-hybrid, gene26194-v1.0-hybrid, gene29213-v1.0-hybrid, gene06793-v1.0-hybrid, gene13604-v1.0-hybrid, gene12081-v1.0-hybrid, gene31206-v1.0-hybrid, gene17529-v1.0-hybrid, gene24631-v1.0-hybrid, gene20022-v1.0-hybrid, gene28409-v1.0-hybrid, gene24170-v1.0-hybrid, gene26032-v1.0-hybrid, gene26321-v1.0-hybrid, gene27087-v1.0-hybrid, gene24334-v1.0-hybrid, gene16603-v1.0-hybrid,
gene30949-v1.0-hybrid, gene21973-v1.0-hybrid, gene23488-v1.0-hybrid, gene31710-v1.0-hybrid, gene20495-v1.0-hybrid, gene07734-v1.0-hybrid, gene22954-v1.0-hybrid, gene17967-v1.0-hybrid, gene11235-v1.0-hybrid, gene16556-v1.0-hybrid, gene32513-v1.0-hybrid, gene21436-v1.0-hybrid, gene28653-v1.0-hybrid, gene34559-v1.0-hybrid, gene07330-v1.0-hybrid, gene19337-v1.0-hybrid, gene20299-v1.0-hybrid, gene24105-v1.0-hybrid, gene26579-v1.0-hybrid, gene11408-v1.0-hybrid, gene01307-v1.0-hybrid, gene27933-v1.0-hybrid, gene09252-v1.0-hybrid, gene11442-v1.0-hybrid, gene00204-v1.0-hybrid,
gene20289-v1.0-hybrid, gene06922-v1.0-hybrid, gene28127-v1.0-hybrid, gene11438-v1.0-hybrid, gene11497-v1.0-hybrid, gene16651-v1.0-hybrid, gene09120-v1.0-hybrid, gene27449-v1.0-hybrid, gene25036-v1.0-hybrid, gene34648-v1.0-hybrid, gene14756-v1.0-hybrid, gene19085-v1.0-hybrid, gene29214-v1.0-hybrid, gene05165-v1.0-hybrid, gene33816-v1.0-hybrid, gene02296-v1.0-hybrid, gene24422-v1.0-hybrid, gene05855-v1.0-hybrid, gene26436-v1.0-hybrid, gene18349-v1.0-hybrid, gene11764-v1.0-hybrid, gene23091-v1.0-hybrid, gene21463-v1.0-hybrid, gene27187-v1.0-hybrid, gene20638-v1.0-hybrid,
gene29639-v1.0-hybrid, gene22975-v1.0-hybrid, gene30488-v1.0-hybrid, gene08362-v1.0-hybrid, gene01854-v1.0-hybrid, gene30108-v1.0-hybrid, gene07631-v1.0-hybrid, gene05909-v1.0-hybrid, gene08183-v1.0-hybrid, gene30593-v1.0-hybrid, gene10339-v1.0-hybrid, gene23900-v1.0-hybrid, gene26160-v1.0-hybrid, gene34737-v1.0-hybrid, gene04943-v1.0-hybrid, gene27027-v1.0-hybrid, gene03835-v1.0-hybrid, gene28560-v1.0-hybrid, gene30804-v1.0-hybrid, gene00141-v1.0-hybrid, gene06712-v1.0-hybrid, gene23444-v1.0-hybrid, gene08340-v1.0-hybrid, gene08282-v1.0-hybrid, gene14893-v1.0-hybrid,
gene13331-v1.0-hybrid, gene27523-v1.0-hybrid, gene16035-v1.0-hybrid, gene32325-v1.0-hybrid, gene32585-v1.0-hybrid, gene10393-v1.0-hybrid, gene03938-v1.0-hybrid, gene33836-v1.0-hybrid, gene18081-v1.0-hybrid, gene05536-v1.0-hybrid, gene34614-v1.0-hybrid, gene00860-v1.0-hybrid, gene27403-v1.0-hybrid, gene24420-v1.0-hybrid, gene23877-v1.0-hybrid, gene09580-v1.0-hybrid, gene10551-v1.0-hybrid, gene03709-v1.0-hybrid, gene09806-v1.0-hybrid, gene13977-v1.0-hybrid, gene24421-v1.0-hybrid, gene26959-v1.0-hybrid, gene29927-v1.0-hybrid, gene06360-v1.0-hybrid, gene26364-v1.0-hybrid,
gene21293-v1.0-hybrid, gene22352-v1.0-hybrid, gene23952-v1.0-hybrid, gene20005-v1.0-hybrid, gene07723-v1.0-hybrid, gene03320-v1.0-hybrid, gene17877-v1.0-hybrid, gene00763-v1.0-hybrid, gene30337-v1.0-hybrid, gene16425-v1.0-hybrid, gene20897-v1.0-hybrid, gene23785-v1.0-hybrid, gene09646-v1.0-hybrid, gene24419-v1.0-hybrid, gene07529-v1.0-hybrid, gene14090-v1.0-hybrid, gene29211-v1.0-hybrid, gene31544-v1.0-hybrid, gene30943-v1.0-hybrid, gene34599-v1.0-hybrid, gene33834-v1.0-hybrid, gene21954-v1.0-hybrid, gene22393-v1.0-hybrid, gene07670-v1.0-hybrid, gene34087-v1.0-hybrid,
gene33997-v1.0-hybrid, gene17761-v1.0-hybrid, gene33937-v1.0-hybrid, gene08418-v1.0-hybrid, gene34905-v1.0-hybrid, gene23043-v1.0-hybrid, gene13618-v1.0-hybrid, gene21065-v1.0-hybrid, gene10658-v1.0-hybrid, gene18333-v1.0-hybrid, gene10116-v1.0-hybrid, gene24355-v1.0-hybrid, gene25494-v1.0-hybrid, gene32070-v1.0-hybrid, gene18105-v1.0-hybrid, gene02524-v1.0-hybrid, gene14318-v1.0-hybrid, gene04860-v1.0-hybrid, gene06063-v1.0-hybrid, gene16228-v1.0-hybrid, gene34985-v1.0-hybrid, gene06313-v1.0-hybrid, gene25703-v1.0-hybrid, gene25177-v1.0-hybrid, gene25282-v1.0-hybrid,
gene28171-v1.0-hybrid, gene04233-v1.0-hybrid, gene08996-v1.0-hybrid, gene28912-v1.0-hybrid, gene25347-v1.0-hybrid, gene10648-v1.0-hybrid, gene34276-v1.0-hybrid, gene03062-v1.0-hybrid, gene07527-v1.0-hybrid, gene24169-v1.0-hybrid, gene22766-v1.0-hybrid, gene14878-v1.0-hybrid, gene15556-v1.0-hybrid, gene26039-v1.0-hybrid, gene27688-v1.0-hybrid, gene09744-v1.0-hybrid, gene06843-v1.0-hybrid, gene22272-v1.0-hybrid, gene23465-v1.0-hybrid, gene25549-v1.0-hybrid, gene21263-v1.0-hybrid, gene06378-v1.0-hybrid, gene03834-v1.0-hybrid, gene00126-v1.0-hybrid, gene09759-v1.0-hybrid,
gene05116-v1.0-hybrid, gene22281-v1.0-hybrid, gene29098-v1.0-hybrid, gene17160-v1.0-hybrid, gene20468-v1.0-hybrid, gene03478-v1.0-hybrid, gene24632-v1.0-hybrid, gene13354-v1.0-hybrid, gene30208-v1.0-hybrid, gene12657-v1.0-hybrid, gene23084-v1.0-hybrid, gene03538-v1.0-hybrid, gene26671-v1.0-hybrid, gene22318-v1.0-hybrid, gene26294-v1.0-hybrid, gene14268-v1.0-hybrid, gene17409-v1.0-hybrid, gene27458-v1.0-hybrid, gene12071-v1.0-hybrid, gene01890-v1.0-hybrid, gene18521-v1.0-hybrid, gene29749-v1.0-hybrid, gene05436-v1.0-hybrid, gene10492-v1.0-hybrid, gene13315-v1.0-hybrid,
gene12471-v1.0-hybrid, gene19179-v1.0-hybrid, gene14202-v1.0-hybrid, gene22538-v1.0-hybrid, gene08035-v1.0-hybrid, gene23767-v1.0-hybrid, gene34364-v1.0-hybrid, gene00176-v1.0-hybrid, gene21943-v1.0-hybrid, gene26202-v1.0-hybrid, gene25636-v1.0-hybrid, gene00418-v1.0-hybrid, gene16706-v1.0-hybrid, gene25267-v1.0-hybrid, gene25156-v1.0-hybrid, gene16204-v1.0-hybrid, gene34219-v1.0-hybrid, gene15148-v1.0-hybrid, gene10165-v1.0-hybrid, gene07553-v1.0-hybrid, gene03084-v1.0-hybrid, gene31729-v1.0-hybrid, gene35083-v1.0-hybrid, gene14355-v1.0-hybrid, gene04231-v1.0-hybrid

Regulon: gene05518-v1.0-hybrid targets
